Xylene degradation - Pseudomonas agarici
KEGG pathway pagb00622
Organism: Pseudomonas agarici (Prokaryotes > Bacteria > other Gammaproteobacteria > Pseudomonas)
Projected from a reference pathway through KEGG orthologs, so not all of it need apply to this organism.
Only part of this genome's gene assignments is listed here.
Class: Metabolism > Xenobiotics biodegradation and metabolism

Reactions
  p-Tolualdehyde => Toluate. p-Tolualdehyde + NADP+ + H2O <=> Toluate + NADPH + H+ (R05289, EC 1.2.1.28). Catalysed by benzaldehyde dehydrogenase (NAD): AWM79_07580.
  2-Methylbenzaldehyde => o-Toluate. 2-Methylbenzaldehyde + NADP+ + H2O <=> o-Toluate + NADPH + H+ (R05663, EC 1.2.1.28). Catalysed by benzaldehyde dehydrogenase (NAD): AWM79_07580.
  3-Methylbenzaldehyde => m-Methylbenzoate. 3-Methylbenzaldehyde + NADP+ + H2O <=> m-Methylbenzoate + NADPH + H+ (R05664, EC 1.2.1.28). Catalysed by benzaldehyde dehydrogenase (NAD): AWM79_07580.
  2-Oxo-5-methyl-cis-muconate => 2-Hydroxy-cis-hex-2,4-dienoate. 2-Oxo-5-methyl-cis-muconate <=> 2-Hydroxy-cis-hex-2,4-dienoate + CO2 (R05374, EC 4.1.1.77). Catalysed by 2-oxo-3-hexenedioate decarboxylase: AWM79_23600.
  cis-1,2-Dihydroxy-4-methylcyclohexa-3,5-diene-1-carboxylate => 4-Methylcatechol. cis-1,2-Dihydroxy-4-methylcyclohexa-3,5-diene-1-carboxylate + NAD+ <=> 4-Methylcatechol + CO2 + NADH + H+ (R05292, EC 1.3.1.67). Catalysed by dihydroxycyclohexadiene carboxylate dehydrogenase: benD (AWM79_11345).
  1,2-Dihydroxy-6-methylcyclohexa-3,5-dienecarboxylate => 2,3-Dihydroxytoluene. 1,2-Dihydroxy-6-methylcyclohexa-3,5-dienecarboxylate + NAD+ <=> 2,3-Dihydroxytoluene + NADH + CO2 + H+ (R05314, EC 1.3.1.68). Catalysed by dihydroxycyclohexadiene carboxylate dehydrogenase: benD.
  1,6-Dihydroxy-5-methylcyclohexa-2,4-dienecarboxylate => 2,3-Dihydroxytoluene. 1,6-Dihydroxy-5-methylcyclohexa-2,4-dienecarboxylate + NAD+ <=> 2,3-Dihydroxytoluene + CO2 + NADH + H+ (R05309, EC 1.3.1.-). Catalysed by dihydroxycyclohexadiene carboxylate dehydrogenase: benD.
  cis-1,2-Dihydroxy-4-methylcyclohexa-3,5-diene-1-carboxylate => 4-Methylcatechol. cis-1,2-Dihydroxy-4-methylcyclohexa-3,5-diene-1-carboxylate + NADP+ <=> 4-Methylcatechol + CO2 + NADPH + H+ (R05293, EC 1.3.1.67). Catalysed by dihydroxycyclohexadiene carboxylate dehydrogenase: benD.

Modules complete in this genome
  Benzoate degradation, benzoate => catechol / methylbenzoate => methylcatechol (M00551)
